Fructose and mannose metabolism - Dialister pneumosintes
KEGG pathway dpn00051
Organism: Dialister pneumosintes (Prokaryotes > Bacteria > other Bacillota > Dialister)
Genes are placed on KEGG's reference pathway by orthology. The organism may not use every step.
Class: Metabolism > Carbohydrate metabolism

[Reactions]
- D-Mannose 6-phosphate <=> D-Mannose 1-phosphate (R01818, EC 5.4.2.8). Catalysed by phosphomannomutase: BCB69_01950.
- D-Fructose 6-phosphate => D-Fructose 1,6-bisphosphate. ATP + D-Fructose 6-phosphate <=> ADP + D-Fructose 1,6-bisphosphate (R00756, EC 2.7.1.11). Catalysed by 6-phosphofructokinase 1: BCB69_00160.
- D-Fructose 1,6-bisphosphate => D-Fructose 6-phosphate. D-Fructose 1,6-bisphosphate + H2O <=> D-Fructose 6-phosphate + Orthophosphate (R00762, EC 3.1.3.11). Catalysed by fructose-1,6-bisphosphatase II: BCB69_02895.
- D-Fructose 1,6-bisphosphate <=> D-Glyceraldehyde 3-phosphate. D-Fructose 1,6-bisphosphate <=> Glycerone phosphate + D-Glyceraldehyde 3-phosphate (R01068, EC 4.1.2.13). Catalysed by fructose-bisphosphate aldolase, class II: BCB69_03185.
- D-Glyceraldehyde 3-phosphate <=> Glycerone phosphate (R01015, EC 5.3.1.1). Catalysed by triosephosphate isomerase (TIM): BCB69_02835.
- D-Fructose 1-phosphate <=> Glycerone phosphate + D-Glyceraldehyde (R02568, EC 4.1.2.13). Catalysed by fructose-bisphosphate aldolase, class II: BCB69_03185.
- D-Allose 6-phosphate <=> D-Allulose 6-phosphate (R09030, EC 5.3.1.6). Catalysed by ribose 5-phosphate isomerase B: BCB69_03125.
